CTP biosynthesis via de novo pathway in Methanobacterium bryantii

Class: Pyrimidine metabolism. Proteins placed by automatic annotation (unreviewed entries).

Sub-pathway: UDP from UMP (UMPK route)
Step 1 of 1: UMP kinase (EC 2.7.4.22). Genes: pyrH (ASJ80_13880, A0A2A2H988)
  UMP + ATP = UDP + ADP [RHEA:24400]

Sub-pathway: CTP from UDP
Step 2 of 2: CTP synthase (glutamine hydrolyzing) (EC 6.3.4.2). Genes: pyrG (ASJ80_09105, A0A2A2H8D5)
  UTP + L-glutamine + ATP + H2O = CTP + L-glutamate + ADP + phosphate + 2 H(+) [RHEA:26426]
  UTP + NH4(+) + ATP = CTP + ADP + phosphate + 2 H(+) [RHEA:16597]
  L-glutamine + H2O = L-glutamate + NH4(+) [RHEA:15889]
